A KEGG organism pathway
Organism: Ornithinimicrobium pratense (Prokaryotes > Bacteria > Actinomycetota > Ornithinimicrobium)
Derived from the reference map by orthology, which does not show that the pathway is active here.

Reaction sequence 1 (genes listed for only part of it)
1) Phosphoenolpyruvate + D-Erythrose 4-phosphate => 2-Dehydro-3-deoxy-D-arabino-heptonate 7-phosphate. Phosphoenolpyruvate + D-Erythrose 4-phosphate + H2O <=> 2-Dehydro-3-deoxy-D-arabino-heptonate 7-phosphate + Orthophosphate (R01826, EC 2.5.1.54). Catalysed by 3-deoxy-7-phosphoheptulonate synthase: FY030_05540.
2) 2-Dehydro-3-deoxy-D-arabino-heptonate 7-phosphate => 3-Dehydroquinate. 2-Dehydro-3-deoxy-D-arabino-heptonate 7-phosphate <=> 3-Dehydroquinate + Orthophosphate (R03083, EC 4.2.3.4). Catalysed by 3-dehydroquinate synthase: FY030_08795.
3) 3-Dehydroquinate <=> 3-Dehydroshikimate. 3-Dehydroquinate <=> 3-Dehydroshikimate + H2O (R03084, EC 4.2.1.10). Catalysed by 3-dehydroquinate dehydratase II: aroQ (FY030_05645).
4) 3-Dehydroshikimate <=> Shikimate. Reaction R02413. No gene is listed for this step.
5) Shikimate => Shikimate 3-phosphate. ATP + Shikimate <=> ADP + Shikimate 3-phosphate (R02412, EC 2.7.1.71). Catalysed by shikimate kinase: FY030_08800.
6) Shikimate 3-phosphate <=> 5-O-(1-Carboxyvinyl)-3-phosphoshikimate. Phosphoenolpyruvate + Shikimate 3-phosphate <=> Orthophosphate + 5-O-(1-Carboxyvinyl)-3-phosphoshikimate (R03460, EC 2.5.1.19). Catalysed by 3-phosphoshikimate 1-carboxyvinyltransferase: FY030_10980.
7) 5-O-(1-Carboxyvinyl)-3-phosphoshikimate => Chorismate. Reaction R01714. No gene is listed for this step.

Reaction sequence 2 (genes listed for only part of it)
1) Chorismate => Anthranilate. Reaction R00985 or R00986. No gene is listed for this step.
2) Anthranilate <=> N-(5-Phospho-D-ribosyl)anthranilate. N-(5-Phospho-D-ribosyl)anthranilate + Diphosphate <=> Anthranilate + 5-Phospho-alpha-D-ribose 1-diphosphate (R01073, EC 2.4.2.18). Catalysed by anthranilate phosphoribosyltransferase: trpD (FY030_05465).
3) N-(5-Phospho-D-ribosyl)anthranilate <=> 1-(2-Carboxyphenylamino)-1-deoxy-D-ribulose 5-phosphate (R03509, EC 5.3.1.24). Catalysed by phosphoribosyl isomerase A: FY030_09020.
4) 1-(2-Carboxyphenylamino)-1-deoxy-D-ribulose 5-phosphate <=> Indoleglycerol phosphate. 1-(2-Carboxyphenylamino)-1-deoxy-D-ribulose 5-phosphate <=> Indoleglycerol phosphate + CO2 + H2O (R03508, EC 4.1.1.48). Catalysed by indole-3-glycerol phosphate synthase: trpC (FY030_08635).
5) Indoleglycerol phosphate <=> L-Tryptophan. L-Serine + Indoleglycerol phosphate <=> L-Tryptophan + D-Glyceraldehyde 3-phosphate + H2O (R02722, EC 4.2.1.20). Catalysed by tryptophan synthase alpha chain: FY030_08625; tryptophan synthase beta chain: trpB (FY030_08630).

Reaction sequence 3
1) Chorismate <=> Prephenate (R01715, EC 5.4.99.5). Catalysed by chorismate mutase / prephenate dehydrogenase: tyrA (FY030_03560).
2) Prephenate => Phenylpyruvate. Prephenate <=> Phenylpyruvate + H2O + CO2 (R01373, EC 4.2.1.51). Catalysed by prephenate dehydratase: pheA (FY030_02850).
3) Phenylpyruvate <=> L-Phenylalanine. L-Phenylalanine + 2-Oxoglutarate <=> Phenylpyruvate + L-Glutamate (R00694, EC 2.6.1.1, 2.6.1.9). Catalysed by aspartate aminotransferase: FY030_12045, FY030_13885; histidinol-phosphate aminotransferase: hisC (FY030_07445), hisC (FY030_14160).

Reaction sequence 4
1) Chorismate <=> Prephenate. Reaction R01715 (tyrA), as in step 1 of reaction sequence 3.
2) Prephenate <=> 3-(4-Hydroxyphenyl)pyruvate. Prephenate + NAD+ <=> 3-(4-Hydroxyphenyl)pyruvate + CO2 + NADH + H+ (R01728, EC 1.3.1.12). Catalysed by chorismate mutase / prephenate dehydrogenase: tyrA.
3) 3-(4-Hydroxyphenyl)pyruvate <=> L-Tyrosine. L-Tyrosine + 2-Oxoglutarate <=> 3-(4-Hydroxyphenyl)pyruvate + L-Glutamate (R00734, EC 2.6.1.1, 2.6.1.9). Catalysed by aspartate aminotransferase: FY030_12045, FY030_13885; histidinol-phosphate aminotransferase: hisC.

Further reactions
L-Arogenate => L-Phenylalanine. L-Arogenate <=> L-Phenylalanine + H2O + CO2 (R00691, EC 4.2.1.51). Catalysed by prephenate dehydratase: pheA.
Indoleglycerol phosphate <=> Indole. Indoleglycerol phosphate <=> Indole + D-Glyceraldehyde 3-phosphate (R02340, EC 4.2.1.20). Catalysed by tryptophan synthase alpha chain: FY030_08625; tryptophan synthase beta chain: trpB.
Indole => L-Tryptophan. L-Serine + Indole <=> L-Tryptophan + H2O (R00674, EC 4.2.1.20). Catalysed by tryptophan synthase alpha chain: FY030_08625; tryptophan synthase beta chain: trpB.

The pathway described above: Phenylalanine, tyrosine and tryptophan biosynthesis - Ornithinimicrobium pratense
KEGG pathway serw00400
Class: Metabolism > Amino acid metabolism
